One subsystem of EMBL GEMs Nautella italica CECT 7645, a genome-scale metabolic model of Nautella italica CECT 7645: 3 reactions and 5 genes.
The model file names no subsystems; reactions are grouped by the subsystem or pathway that their identifiers have in BiGG, VMH, KEGG or MetaCyc, so a group may be only a fragment of its pathway.

- Crotonoyl-CoA + H+ + NADH → Butanoyl-CoA + NAD+ in the cytosol. Acyl-CoA dehydrogenase (butanoyl-CoA) (EC 1.3.99.2), encoded by WP_008562752.1 or WP_027238786.1 or WP_050686413.1.
- H+ + Trans-Hex-2-enoyl-CoA + NADH → Hexanoyl-CoA (n-C6:0CoA) + NAD+ in the cytosol. Acyl-CoA dehydrogenase (hexanoyl-CoA) (EC 1.3.1.44), encoded by WP_027238786.1 or WP_050686413.1.
- ATP + CoA + Tetradecanoate (n-C14:0) → AMP + Diphosphate + Tetradecanoyl-CoA (n-C14:0CoA) in the cytosol. Fatty acid  CoA ligase  tetradecanoate, encoded by WP_008560348.1 or WP_008560615.1.

Genes: WP_008562752.1, WP_027238786.1, WP_050686413.1, WP_008560348.1, WP_008560615.1

Subsystem: Fatty Acid Degradation